Pathway: long term potentiation
Species: Rattus rattus
Database: Rat Genome Database Pathway Ontology annotations
Description: Long-term potentiation (LTP) is a strengthening of the synapse that can last from hours to days and months. It is thought to underlie information storage and constitute the cellular basis of learning and memory. LTP engages numerous cascades of events on either side of the synapse and is accompanied by changes in gene expression.
Identifier: PW:0000060
Parent terms: part of excitatory synaptic transmission pathway
Evidence codes: ISO sequence orthology

Genes annotated directly (9):
- Kcnd1 (potassium voltage-gated channel subfamily D member 1): ISO PMID:16141270
- Grin2b (glutamate ionotropic receptor NMDA type subunit 2B): ISO PMID:16904707
- Kcnd3 (potassium voltage-gated channel subfamily D member 3): ISO PMID:16141270
- Grik1 (glutamate ionotropic receptor kainate type subunit 1): ISO PMID:10580501
- Egr1 (early growth response 1): ISO PMID:16930406
- Lnpep (leucyl and cystinyl aminopeptidase): ISO PMID:11282364
- Grin2a (glutamate ionotropic receptor NMDA type subunit 2A): ISO PMID:16904707
- Ptk2 (protein tyrosine kinase 2): ISO PMID:12764094
- Agt (angiotensinogen): ISO PMID:11282364
